L-serine biosynthesis in Caballeronia cordobensis

Class: Amino-acid biosynthesis. Proteins placed by automatic annotation (unreviewed entries).

Sub-pathway: L-serine from 3-phospho-D-glycerate
Step 2 of 3: phosphoserine transaminase (EC 2.6.1.52). Genes: serC (AWB70_07112, A0A158JPB6)
  O-phospho-L-serine + 2-oxoglutarate = 3-phosphooxypyruvate + L-glutamate [RHEA:14329]
  4-(phosphooxy)-L-threonine + 2-oxoglutarate = (R)-3-hydroxy-2-oxo-4-phosphooxybutanoate + L-glutamate [RHEA:16573]
Step 3 of 3: phosphoserine phosphatase (EC 3.1.3.3). Genes: AWB70_07038 (A0A158JNC7)
  O-phospho-D-serine + H2O = D-serine + phosphate [RHEA:24873]
  O-phospho-L-serine + H2O = L-serine + phosphate [RHEA:21208]
